Polyamine metabolism > cadaverine biosynthesis
Medicago truncatula, MapMan bin assignment (PLAZA 5.0)

Identifier: 8.3
Parent bin: Polyamine metabolism
Child terms with annotated genes: Polyamine metabolism > cadaverine biosynthesis > lysine decarboxylase (3)

Polyamine metabolism > cadaverine biosynthesis > lysine decarboxylase (3):
- Medtr4g068230
- Medtr4g068270
- Medtr4g068240
